L-valine biosynthesis in Umbelopsis isabellina

Class: Amino-acid biosynthesis. Proteins placed by automatic annotation (unreviewed entries).

Sub-pathway: L-valine from pyruvate
Step 1 of 4: acetolactate synthase (EC 2.2.1.6). Genes: INT43_007220 (A0A8H7PYT7)
  2 pyruvate + H(+) = (2S)-2-acetolactate + CO2 [RHEA:25249]
Step 3 of 4: dihydroxy-acid dehydratase (EC 4.2.1.9). Genes: INT43_000573 (A0A8H7Q342), INT43_002091 (A0A8H7UBA6)
  (2R,3R)-2,3-dihydroxy-3-methylpentanoate = (S)-3-methyl-2-oxopentanoate + H2O [RHEA:27694]
  (2R)-2,3-dihydroxy-3-methylbutanoate = 3-methyl-2-oxobutanoate + H2O [RHEA:24809]

Not placed at a step:
Other members. Genes: INT43_004928 (A0A8H7U6Y1), INT43_007183 (A0A8H7UE25), INT43_008565 (A0A8H7UIF3)
